Coenzyme A biosynthesis in Helicobacter acinonychis str. Sheeba

Class: Cofactor biosynthesis. Proteins placed by automatic annotation (unreviewed entries).

Sub-pathway: CoA from (R)-pantothenate
Step 1 of 5: pantothenate kinase (EC 2.7.1.33). Genes: coaX (Hac_1225, Q17WJ7)
  (R)-pantothenate + ATP = (R)-4'-phosphopantothenate + ADP + H(+) [RHEA:16373]
Step 3 of 5: phosphopantothenoylcysteine decarboxylase (EC 4.1.1.36); phosphopantothenate--cysteine ligase (CTP) (EC 6.3.2.5). Genes: dfp (Hac_1211, Q17WL1)
  N-[(R)-4-phosphopantothenoyl]-L-cysteine + H(+) = (R)-4'-phosphopantetheine + CO2 [RHEA:16793]
  (R)-4'-phosphopantothenate + L-cysteine + CTP = N-[(R)-4-phosphopantothenoyl]-L-cysteine + CMP + diphosphate + H(+) [RHEA:19397]
Step 5 of 5: dephospho-CoA kinase (EC 2.7.1.24). Genes: coaE (Hac_1201, Q17WM0)
  3'-dephospho-CoA + ATP = ADP + CoA + H(+) [RHEA:18245]
